Steroid biosynthesis - Mycobacterium ulcerans
KEGG pathway mul00100
Organism: Mycobacterium ulcerans (Prokaryotes > Bacteria > Actinomycetota > Mycobacterium)
Derived from the reference map by orthology, which does not show that the pathway is active here.
Class: Metabolism > Lipid metabolism

## Reactions
Obtusifoliol => 4alpha-Methyl-5alpha-ergosta-8,14,24(28)-trien-3beta-ol. Obtusifoliol + 3 [Reduced NADPH---hemoprotein reductase] + 3 Oxygen <=> 4alpha-Methyl-5alpha-ergosta-8,14,24(28)-trien-3beta-ol + Formate + 3 [Oxidized NADPH---hemoprotein reductase] + 4 H2O (R05731, EC 1.14.14.154). Catalysed by sterol 14alpha-demethylase: cyp51B1 (MUL_0473).
Lanosterol => 4,4-Dimethyl-5alpha-cholesta-8,14,24-trien-3beta-ol. Lanosterol + 3 [Reduced NADPH---hemoprotein reductase] + 3 Oxygen <=> 4,4-Dimethyl-5alpha-cholesta-8,14,24-trien-3beta-ol + Formate + 3 [Oxidized NADPH---hemoprotein reductase] + 4 H2O (R05640, EC 1.14.14.154). Catalysed by sterol 14alpha-demethylase: cyp51B1.
Lanosterol => 4,4-Dimethyl-5alpha-cholesta-8,14,24-trien-3beta-ol. Lanosterol + 6 Reduced ferredoxin + 6 H+ + 3 Oxygen <=> 4,4-Dimethyl-5alpha-cholesta-8,14,24-trien-3beta-ol + Formate + 6 Oxidized ferredoxin + 4 H2O (R12323, EC 1.14.15.36). Catalysed by sterol 14alpha-demethylase: cyp51B1.

## Compounds on the reference map, across all species
Cholesterol; trans,trans-Farnesyl diphosphate; Squalene; (S)-2,3-Epoxysqualene; 7-Dehydrocholesterol; Lathosterol; Calcidiol; Calcitriol; Ergosterol; Lanosterol; beta-Sitosterol; Campesterol; Desmosterol; Cycloartenol; Obtusifoliol; Cycloeucalenol; Cholesterol ester; Presqualene diphosphate; 5alpha-Cholest-8-en-3beta-ol; Fecosterol; 4alpha-Methylzymosterol; 7-Dehydrodesmosterol; 14-Demethyllanosterol; 24,25-Dihydrolanosterol; Zymosterol; 5alpha-Cholesta-7,24-dien-3beta-ol; Ergosta-5,7,22,24(28)-tetraen-3beta-ol; Vitamin D2; Stigmasterol; Vitamin D3; Secalciferol; Brassicasterol; Isofucosterol; 24-Methylidenecycloartanol; 4,4-Dimethyl-5alpha-cholesta-8,14,24-trien-3beta-ol; 4alpha-Methyl-5alpha-ergosta-8,14,24(28)-trien-3beta-ol; 24-Methylenelophenol; 24-Ethylidenelophenol; 4alpha-Methylfecosterol; Episterol; 5-Dehydroepisterol; 24-Methylenecholesterol; Delta7-Avenasterol; 5-Dehydroavenasterol; 4alpha-Methylzymosterol-4-carboxylate; 3-Keto-4-methylzymosterol; 4,4-Dimethyl-5alpha-cholesta-8-en-3beta-ol; Calcitetrol; 24-epi-Campesterol; 4alpha-Carboxy-5alpha-cholesta-8,24-dien-3beta-ol; 3beta-Hydroxy-4beta,14alpha-dimethyl-9beta,19-cyclo-5alpha-ergost-24(24(1))-en-4alpha-carboxylate; 3beta-Hydroxyergosta-7,24(24(1))-dien-4alpha-carboxylate; 4alpha-Carboxy-stigmasta-7,24(24(1))-dien-3beta-ol; Cycloeucalenone; Episterone; Avenastenone; Zymosterone

## Related pathways
Terpenoid backbone biosynthesis; Steroid degradation
